A KEGG organism pathway
Organism: Astyanax mexicanus (Mexican tetra) (Eukaryotes > Animals > Fishes > Characiformes)
Genes are placed on KEGG's reference pathway by orthology. The organism may not use every step.

Reactions
1D-myo-Inositol 3-phosphate => myo-Inositol. 1D-myo-Inositol 3-phosphate + H2O <=> myo-Inositol + Orthophosphate (R01187, EC 3.1.3.25). Catalysed by myo-inositol-1(or 4)-monophosphatase: 103028717, impa1 (103041306), impa2 (103044696).
myo-Inositol + CDP-diacylglycerol => 1-Phosphatidyl-D-myo-inositol. CDP-diacylglycerol + myo-Inositol <=> CMP + 1-Phosphatidyl-D-myo-inositol (R01802, EC 2.7.8.11). Catalysed by CDP-diacylglycerol--inositol 3-phosphatidyltransferase: cdipt (103029119).
1-Phosphatidyl-D-myo-inositol => 1,2-Diacyl-sn-glycerol + Inositol 1-phosphate. 1-Phosphatidyl-D-myo-inositol + H2O <=> Inositol 1-phosphate + 1,2-Diacyl-sn-glycerol (R03332, EC 3.1.4.11). Catalysed by phosphatidylinositol phospholipase C, gamma-1: plcg1 (103023099); phosphatidylinositol phospholipase C, delta: plcd4b (103025130), 103026030, plcd4a (103028557), plcd1b (103041914), plcd3a (103042304), plcd1a (103045272), plcd3b (103046699); phosphatidylinositol phospholipase C, beta: plcb1l (103021983), 103022380, plcb3 (103029357), plcb4a (103033015), 103033987, plcb2 (103041573); phosphatidylinositol phospholipase C, gamma-2: plcg2 (103036277); phosphatidylinositol phospholipase C, epsilon: plce1 (103036293).
Inositol 1-phosphate => myo-Inositol. Inositol 1-phosphate + H2O <=> myo-Inositol + Orthophosphate (R01185, EC 3.1.3.25). Catalysed by myo-inositol-1(or 4)-monophosphatase: 103028717, impa1, impa2.
1,2-Diacyl-sn-glycerol => Phosphatidate. ATP + 1,2-Diacyl-sn-glycerol <=> ADP + Phosphatidate (R02240, EC 2.7.1.107). Catalysed by diacylglycerol kinase (ATP): dgkq (103022545), dgkh (103025490), si:dkey-172j4.3 (103028971), dgkza (103029794), dgkaa (103035673), dgkzb (103036104), dgki (103043628), dgke (103043658), dgkg (103046181), dgkd (103047536), dgkab (103047572).
Phosphatidate => CDP-diacylglycerol. CTP + Phosphatidate <=> Diphosphate + CDP-diacylglycerol (R01799, EC 2.7.7.41). Catalysed by phosphatidate cytidylyltransferase: cds1 (103029818), cds2 (103035110).
1-Phosphatidyl-D-myo-inositol => 1-Phosphatidyl-1D-myo-inositol 4-phosphate. ATP + 1-Phosphatidyl-D-myo-inositol <=> ADP + 1-Phosphatidyl-1D-myo-inositol 4-phosphate (R03361, EC 2.7.1.67). Catalysed by phosphatidylinositol 4-kinase A: pi4kaa (103023490), pi4kab (103037259); phosphatidylinositol 4-kinase type 2: pi4k2a (103023819), pi4k2b (103037242); phosphatidylinositol 4-kinase B: pi4kb (103035584).
1-Phosphatidyl-1D-myo-inositol 4-phosphate => 1-Phosphatidyl-D-myo-inositol 4,5-bisphosphate. ATP + 1-Phosphatidyl-1D-myo-inositol 4-phosphate <=> ADP + 1-Phosphatidyl-D-myo-inositol 4,5-bisphosphate (R03469, EC 2.7.1.68). Catalysed by 1-phosphatidylinositol-4-phosphate 5-kinase: pip5k1ca (103021640), pip5k1ba (103023098), pip5k1cb (103026952), pip5k1bb (103036273), pip5k1aa (103039755), pip5k1ab (103044521).
1-Phosphatidyl-D-myo-inositol 4,5-bisphosphate => D-myo-Inositol 1,4,5-trisphosphate + 1,2-Diacyl-sn-glycerol. 1-Phosphatidyl-D-myo-inositol 4,5-bisphosphate + H2O <=> D-myo-Inositol 1,4,5-trisphosphate + 1,2-Diacyl-sn-glycerol (R03435, EC 3.1.4.11). Catalysed by phosphatidylinositol phospholipase C, gamma-1: plcg1; phosphatidylinositol phospholipase C, delta: plcd4b, 103026030, plcd4a, plcd1b, plcd3a, plcd1a, plcd3b; phosphatidylinositol phospholipase C, beta: plcb1l, 103022380, plcb3, plcb4a, 103033987, plcb2; phosphatidylinositol phospholipase C, gamma-2: plcg2; phosphatidylinositol phospholipase C, epsilon: plce1.
D-myo-Inositol 1,4,5-trisphosphate => 1D-myo-Inositol 1,4-bisphosphate. D-myo-Inositol 1,4,5-trisphosphate + H2O <=> 1D-myo-Inositol 1,4-bisphosphate + Orthophosphate (R03394, EC 3.1.3.56). Catalysed by inositol polyphosphate 5-phosphatase INPP5A: inpp5l (103024601), inpp5a (103037390).
1D-myo-Inositol 1,4-bisphosphate => myo-Inositol 4-phosphate. 1D-myo-Inositol 1,3,4-trisphosphate + H2O <=> D-myo-Inositol 3,4-bisphosphate + Orthophosphate (R03427, EC 3.1.3.57). Catalysed by inositol polyphosphate 1-phosphatase: inpp1 (103037924).
myo-Inositol 4-phosphate => myo-Inositol. myo-Inositol 4-phosphate + H2O <=> myo-Inositol + Orthophosphate (R01186, EC 3.1.3.25). Catalysed by myo-inositol-1(or 4)-monophosphatase: 103028717, impa1, impa2.
D-myo-Inositol 1,4,5-trisphosphate => 1D-myo-Inositol 1,3,4,5-tetrakisphosphate. ATP + D-myo-Inositol 1,4,5-trisphosphate <=> ADP + 1D-myo-Inositol 1,3,4,5-tetrakisphosphate (R03433, EC 2.7.1.127). Catalysed by 1D-myo-inositol-triphosphate 3-kinase: itpkcb (103032762), itpkb (103036228), itpka (103040266), itpkca (103040434).
1D-myo-Inositol 1,3,4,5-tetrakisphosphate => 1D-myo-Inositol 1,3,4-trisphosphate. 1D-myo-Inositol 1,3,4,5-tetrakisphosphate + H2O <=> 1D-myo-Inositol 1,3,4-trisphosphate + Orthophosphate (R03430, EC 3.1.3.56). Catalysed by inositol polyphosphate 5-phosphatase INPP5A: inpp5l, inpp5a.
1D-myo-Inositol 1,3,4-trisphosphate => D-myo-Inositol 3,4-bisphosphate. 1D-myo-Inositol 1,4-bisphosphate + H2O <=> myo-Inositol 4-phosphate + Orthophosphate (R03393, EC 3.1.3.57). Catalysed by inositol polyphosphate 1-phosphatase: inpp1.
1D-myo-Inositol 1,3,4-trisphosphate => 1D-myo-Inositol 1,3,4,6-tetrakisphosphate. ATP + 1D-myo-Inositol 1,3,4-trisphosphate <=> ADP + 1D-myo-Inositol 1,3,4,6-tetrakisphosphate (R03429, EC 2.7.1.159). Catalysed by inositol-1,3,4-trisphosphate 5/6-kinase / inositol-tetrakisphosphate 1-kinase: itpk1b (103031945), itpk1a (103039449).
1D-myo-Inositol 1,3,4,6-tetrakisphosphate => 1D-myo-Inositol 1,3,4,5,6-pentakisphosphate. ATP + 1D-myo-Inositol 1,3,4,6-tetrakisphosphate <=> ADP + 1D-myo-Inositol 1,3,4,5,6-pentakisphosphate (R03478, EC 2.7.1.140). Catalysed by inositol-polyphosphate multikinase: ipmka (103031896), ipmkb (103035921).
1D-myo-Inositol 1,3,4,5,6-pentakisphosphate => Phytic acid. Phytic acid + ADP <=> 1D-myo-Inositol 1,3,4,5,6-pentakisphosphate + ATP (R05202, EC 2.7.1.158). Catalysed by inositol-pentakisphosphate 2-kinase: ippk (103024038).
Phytic acid => 1-Diphosinositol pentakisphosphate. ATP + Phytic acid <=> ADP + 1-Diphosinositol pentakisphosphate (R05799, EC 2.7.4.24). Catalysed by inositol-hexakisphosphate/diphosphoinositol-pentakisphosphate 1-kinase: ppip5k2 (103021878), ppip5k1b (103029528), ppip5k1a (103039879).
1-Diphosinositol pentakisphosphate => 1D-myo-Inositol 1,5-bis(diphosphate) 2,3,4,6-tetrakisphosphate. ATP + 1-Diphosinositol pentakisphosphate <=> ADP + 1D-myo-Inositol 1,5-bis(diphosphate) 2,3,4,6-tetrakisphosphate (R10548, EC 2.7.4.21). Catalysed by inositol-hexakisphosphate 5-kinase: ip6k2b (103024783), ip6k1 (103030354), ip6k2a (103037522).
Phytic acid => 5-PP-InsP5. ATP + Phytic acid <=> ADP + 5-PP-InsP5 (R09087, EC 2.7.4.21). Catalysed by inositol-hexakisphosphate 5-kinase: ip6k2b, ip6k1, ip6k2a.
5-PP-InsP5 => 1D-myo-Inositol 1,5-bis(diphosphate) 2,3,4,6-tetrakisphosphate. ATP + 5-PP-InsP5 <=> ADP + 1D-myo-Inositol 1,5-bis(diphosphate) 2,3,4,6-tetrakisphosphate (R08964, EC 2.7.4.24). Catalysed by inositol-hexakisphosphate/diphosphoinositol-pentakisphosphate 1-kinase: ppip5k2, ppip5k1b, ppip5k1a.
1D-myo-Inositol 1,3,4-trisphosphate => D-myo-Inositol 1,3-bisphosphate. 1D-myo-Inositol 1,3,4-trisphosphate + H2O <=> D-myo-Inositol 1,3-bisphosphate + Orthophosphate (R10950, EC 3.1.3.66). Catalysed by inositol polyphosphate-4-phosphatase: inpp4b (103021329), inpp4aa (103031647), inpp4ab (103041993).
D-myo-Inositol 1,3-bisphosphate => Inositol 1-phosphate. D-myo-Inositol 1,3-bisphosphate + H2O <=> Inositol 1-phosphate + Orthophosphate (R03330, EC 3.1.3.64). Catalysed by myotubularin: mtm1 (103035735).
1D-myo-Inositol 1,3,4,5-tetrakisphosphate => 1D-myo-Inositol 1,3,4,5,6-pentakisphosphate. ATP + 1D-myo-Inositol 1,3,4,5-tetrakisphosphate <=> ADP + 1D-myo-Inositol 1,3,4,5,6-pentakisphosphate (R10953, EC 2.7.1.151). Catalysed by inositol-polyphosphate multikinase: ipmka, ipmkb.
D-myo-Inositol 1,4,5-trisphosphate => 1D-myo-Inositol 1,4,5,6-tetrakisphosphate. ATP + D-myo-Inositol 1,4,5-trisphosphate <=> ADP + 1D-myo-Inositol 1,4,5,6-tetrakisphosphate (R05800, EC 2.7.1.151). Catalysed by inositol-polyphosphate multikinase: ipmka, ipmkb.
1D-myo-Inositol 1,4,5,6-tetrakisphosphate => 1D-myo-Inositol 1,3,4,5,6-pentakisphosphate. ATP + 1D-myo-Inositol 1,4,5,6-tetrakisphosphate <=> ADP + 1D-myo-Inositol 1,3,4,5,6-pentakisphosphate (R05801, EC 2.7.1.151). Catalysed by inositol-polyphosphate multikinase: ipmka, ipmkb.
1-Phosphatidyl-D-myo-inositol 4,5-bisphosphate => 1-Phosphatidyl-1D-myo-inositol 4-phosphate. 1-Phosphatidyl-D-myo-inositol 4,5-bisphosphate + H2O <=> 1-Phosphatidyl-1D-myo-inositol 4-phosphate + Orthophosphate (R04404, EC 3.1.3.36). Catalysed by inositol polyphosphate 5-phosphatase INPP5B/F: ocrl (103027958), inpp5b (103029810); inositol polyphosphate 5-phosphatase INPP5E: inpp5e (103038809); synaptojanin: synj1 (103027086).
1-Phosphatidyl-1D-myo-inositol 4-phosphate => 1-Phosphatidyl-1D-myo-inositol 3,4-bisphosphate. ATP + 1-Phosphatidyl-1D-myo-inositol 4-phosphate <=> ADP + 1-Phosphatidyl-1D-myo-inositol 3,4-bisphosphate (R05795, EC 2.7.1.154). Catalysed by phosphatidylinositol-4-phosphate 3-kinase: pik3c2a (103042558), pik3c2b (103046979); phosphoinositide-3-kinase regulatory subunit alpha/beta/delta: pik3r3b (103029972), pik3r3a (103035767), pik3r1 (103046618), 111190801.
1-Phosphatidyl-1D-myo-inositol 3,4-bisphosphate => 1-Phosphatidyl-1D-myo-inositol 3-phosphate. D-myo-Inositol 3,4-bisphosphate + H2O <=> 1D-myo-Inositol 3-phosphate + Orthophosphate (R04372, EC 3.1.3.66). Catalysed by inositol polyphosphate-4-phosphatase: inpp4b, inpp4aa, inpp4ab.
1-Phosphatidyl-1D-myo-inositol 3-phosphate => 1-Phosphatidyl-D-myo-inositol. 1-Phosphatidyl-1D-myo-inositol 3-phosphate + H2O <=> 1-Phosphatidyl-D-myo-inositol + Orthophosphate (R03363, EC 3.1.3.64, 3.1.3.67). Catalysed by myotubularin: mtm1; phosphatidylinositol-3,4,5-trisphosphate 3-phosphatase and dual-specificity protein phosphatase PTEN: ptenb (103025186), ptena (103046962).
1-Phosphatidyl-D-myo-inositol => 1-Phosphatidyl-1D-myo-inositol 3-phosphate. ATP + 1-Phosphatidyl-D-myo-inositol <=> ADP + 1-Phosphatidyl-1D-myo-inositol 3-phosphate (R03362, EC 2.7.1.137, 2.7.1.154). Catalysed by phosphatidylinositol 3-kinase: pik3c3 (103034827); phosphatidylinositol-4-phosphate 3-kinase: pik3c2a, pik3c2b; phosphoinositide-3-kinase regulatory subunit alpha/beta/delta: pik3r3b, pik3r3a, pik3r1, 111190801.
1-Phosphatidyl-1D-myo-inositol 3-phosphate => 1-Phosphatidyl-1D-myo-inositol 3,5-bisphosphate. ATP + 1-Phosphatidyl-1D-myo-inositol 3-phosphate <=> ADP + 1-Phosphatidyl-1D-myo-inositol 3,5-bisphosphate (R05802, EC 2.7.1.150). Catalysed by 1-phosphatidylinositol-3-phosphate 5-kinase: pikfyve (103023917).
1-Phosphatidyl-1D-myo-inositol 3,5-bisphosphate => 1-Phosphatidyl-1D-myo-inositol 5-phosphate. 1-Phosphatidyl-1D-myo-inositol 3,5-bisphosphate + H2O <=> 1-Phosphatidyl-1D-myo-inositol 5-phosphate + Orthophosphate (R10928, EC 3.1.3.95). Catalysed by myotubularin: mtm1; myotubularin-related protein 1/2: mtmr1a (103034582), mtmr2 (103046532), mtmr1b (111191475); myotubularin-related protein 3/4: mtmr4 (103039133), mtmr3 (103042881), 103046701; myotubularin-related protein 6/7/8: mtmr7b (103028995), mtmr7a (103030084), mtmr6 (103033736), mtmr8 (103035365); myotubularin-related protein 14: mtmr14 (103023723).
1-Phosphatidyl-1D-myo-inositol 5-phosphate => 1-Phosphatidyl-D-myo-inositol 4,5-bisphosphate. ATP + 1-Phosphatidyl-1D-myo-inositol 5-phosphate <=> ADP + 1-Phosphatidyl-D-myo-inositol 4,5-bisphosphate (R05803, EC 2.7.1.149). Catalysed by 1-phosphatidylinositol-5-phosphate 4-kinase: pip4k2aa (103028166), pip4k2ab (103035282), pip4k2cb (103044824), pip4k2ca (111194072).
1-Phosphatidyl-D-myo-inositol 4,5-bisphosphate => Phosphatidylinositol-3,4,5-trisphosphate. ATP + 1-Phosphatidyl-D-myo-inositol 4,5-bisphosphate <=> ADP + Phosphatidylinositol-3,4,5-trisphosphate (R04545, EC 2.7.1.153). Catalysed by phosphatidylinositol-4,5-bisphosphate 3-kinase catalytic subunit alpha/beta/delta: pik3cb (103022173), zgc:158659 (103032909), pik3ca (103041606), pik3cd (103045036); phosphoinositide-3-kinase regulatory subunit alpha/beta/delta: pik3r3b, pik3r3a, pik3r1, 111190801.
Phosphatidylinositol-3,4,5-trisphosphate => 1-Phosphatidyl-D-myo-inositol 4,5-bisphosphate. Phosphatidylinositol-3,4,5-trisphosphate + H2O <=> 1-Phosphatidyl-D-myo-inositol 4,5-bisphosphate + Orthophosphate (R04513, EC 3.1.3.67). Catalysed by phosphatidylinositol-3,4,5-trisphosphate 3-phosphatase and dual-specificity protein phosphatase PTEN: ptenb, ptena.
1-Phosphatidyl-D-myo-inositol 4,5-bisphosphate => 1-Phosphatidyl-1D-myo-inositol 5-phosphate. 1-Phosphatidyl-D-myo-inositol 4,5-bisphosphate + H2O <=> 1-Phosphatidyl-1D-myo-inositol 5-phosphate + Orthophosphate (R08981, EC 3.1.3.78). Catalysed by phosphatidylinositol-4,5-bisphosphate 4-phosphatase: pip4p1a (103033991), pip4p2 (103040016), pip4p1b (103040625).
Phosphatidylinositol-3,4,5-trisphosphate => 1-Phosphatidyl-1D-myo-inositol 3,4-bisphosphate. Phosphatidylinositol-3,4,5-trisphosphate + H2O <=> 1-Phosphatidyl-1D-myo-inositol 3,4-bisphosphate + Orthophosphate (R09827, EC 3.1.3.36, 3.1.3.86). Catalysed by inositol polyphosphate 5-phosphatase INPP5B/F: ocrl, inpp5b; phosphatidylinositol-3,4,5-trisphosphate 5-phosphatase 1: inpp5d (103032277); phosphatidylinositol-3,4,5-trisphosphate 5-phosphatase 2: inppl1b (103026127), inppl1a (103027088); inositol polyphosphate 5-phosphatase INPP5E: inpp5e; synaptojanin: synj1.
1-Phosphatidyl-1D-myo-inositol 3,4-bisphosphate => 1-Phosphatidyl-1D-myo-inositol 4-phosphate. 1-Phosphatidyl-1D-myo-inositol 3,4-bisphosphate + H2O <=> 1-Phosphatidyl-1D-myo-inositol 4-phosphate + Orthophosphate (R06875, EC 3.1.3.64). Catalysed by myotubularin: mtm1.
1-Phosphatidyl-1D-myo-inositol 4-phosphate => 1,2-Diacyl-sn-glycerol + 1D-myo-Inositol 1,4-bisphosphate. 1-Phosphatidyl-1D-myo-inositol 4-phosphate + H2O <=> 1D-myo-Inositol 1,4-bisphosphate + 1,2-Diacyl-sn-glycerol (R10952, EC 3.1.4.11). Catalysed by phosphatidylinositol phospholipase C, gamma-1: plcg1; phosphatidylinositol phospholipase C, delta: plcd4b, 103026030, plcd4a, plcd1b, plcd3a, plcd1a, plcd3b; phosphatidylinositol phospholipase C, beta: plcb1l, 103022380, plcb3, plcb4a, 103033987, plcb2; phosphatidylinositol phospholipase C, gamma-2: plcg2; phosphatidylinositol phospholipase C, epsilon: plce1.
1-Phosphatidyl-1D-myo-inositol 4-phosphate => 1-Phosphatidyl-D-myo-inositol. 1-Phosphatidyl-1D-myo-inositol 4-phosphate + H2O <=> 1-Phosphatidyl-D-myo-inositol + Orthophosphate (R11680, EC 3.1.3.-). Catalysed by phosphatidylinositol 4-phosphatase: sacm1la (103032253), sacm1lb (111190068); phosphatidylinositol 4-phosphatase: inpp5f (103030155).
1-Phosphatidyl-D-myo-inositol => 1-Phosphatidyl-1D-myo-inositol 5-phosphate. ATP + 1-Phosphatidyl-D-myo-inositol <=> ADP + 1-Phosphatidyl-1D-myo-inositol 5-phosphate (R10951, EC 2.7.1.150). Catalysed by 1-phosphatidylinositol-3-phosphate 5-kinase: pikfyve.

Other genes on the map
calm3b (103023587): calmodulin 3b (phosphorylase kinase, delta) [K02183]
calm3a (103024819): calmodulin 3a (phosphorylase kinase, delta) [K02183]
103025738: calglandulin [K02183]
calm2a (103028596): calmodulin 2a (phosphorylase kinase, delta) [K02183]
calml4a (103029589): calmodulin-like protein 4a [K02183]
calml4b (103032770): calmodulin-like protein 4 [K02183]
calm1b (103037741): calmodulin-1b [K02183]
calm2b (103042400): calmodulin 2b, (phosphorylase kinase, delta) [K02183]
calm1a (111188412): calmodulin-1a [K02183]
prkcaa (103044047): protein kinase C, alpha, a [K02677; EC 2.7.11.13]
prkcab (111192909): protein kinase C alpha type isoform X1 [K02677; EC 2.7.11.13]
itpr1a (103030168): inositol 1,4,5-trisphosphate receptor type 1 isoform X1 [K04958]
itpr1b (103040877): inositol 1,4,5-trisphosphate receptor type 1 isoform X1 [K04958]
itpr2 (103025600): inositol 1,4,5-trisphosphate receptor type 2 [K04959]
itpr3 (125806068): inositol 1,4,5-trisphosphate receptor type 3 isoform X1 [K04960]
bpnt2 (103046746): Golgi-resident PAP phosphatase [K15759; EC 3.1.3.7]
prkcbb (103025973): protein kinase C beta type isoform X1 [K19662; EC 2.7.11.13]
prkcba (103036012): protein kinase C, beta a isoform X1 [K19662; EC 2.7.11.13]
prkcg (103042824): protein kinase C alpha type [K19663; EC 2.7.11.13]

The pathway described above: Phosphatidylinositol signaling system - Astyanax mexicanus (Mexican tetra)
KEGG pathway amex04070
Class: Environmental Information Processing > Signal transduction
